Organism: Brassica rapa
Source: PlantRegMap
Method: promoter motif matches that lie in conserved elements or pass the FunTFBS conservation filter

Targets with a functional binding site (FunTFBS) (28):
LOC103828276, LOC103830729, LOC103832795, LOC103833172, LOC103834208, LOC103837450, LOC103837984, LOC103839264, LOC103839499, LOC103842709, LOC103845817, LOC103845818, LOC103846014, LOC103846355, LOC103846498, LOC103849196, LOC103853797, LOC103855886, LOC103858097, LOC103862795, LOC103863288, LOC103865184, LOC103866622, LOC103869505, LOC103872591,
LOC103873296, LOC103873382, LOC103873703

Targets with a motif in a conserved element (163):
LOC103827851, LOC103827938, LOC103828587, LOC103829028, LOC103829182, LOC103829743, LOC103829842, LOC103830469, LOC103830728, LOC103831067, LOC103831284, LOC103831294, LOC103831299, LOC103831360, LOC103831473, LOC103831860, LOC103831893, LOC103831896, LOC103831899, LOC103831900, LOC103831902, LOC103832037, LOC103832196, LOC103834055, LOC103834971,
LOC103835635, LOC103835997, LOC103836307, LOC103836599, LOC103837468, LOC103837840, LOC103838086, LOC103838095, LOC103838143, LOC103838221, LOC103838405, LOC103838841, LOC103839024, LOC103839412, LOC103839532, LOC103839847, LOC103840040, LOC103840715, LOC103840738, LOC103841155, LOC103841197, LOC103841669, LOC103842177, LOC103842178, LOC103842656,
LOC103842701, LOC103843300, LOC103843683, LOC103843939, LOC103844019, LOC103844309, LOC103844668, LOC103844961, LOC103845056, LOC103845356, LOC103845423, LOC103845424, LOC103845524, LOC103845772, LOC103845795, LOC103845990, LOC103846285, LOC103846289, LOC103846334, LOC103846700, LOC103846756, LOC103846757, LOC103846800, LOC103846801, LOC103846889,
LOC103847184, LOC103847286, LOC103847355, LOC103849030, LOC103849191, LOC103850029, LOC103850074, LOC103850515, LOC103850708, LOC103850920, LOC103851106, LOC103851112, LOC103851114, LOC103851554, LOC103851555, LOC103851609, LOC103851776, LOC103851842, LOC103853139, LOC103853218, LOC103854301, LOC103855257, LOC103855264, LOC103855481, LOC103855608,
LOC103855811, LOC103856301, LOC103856302, LOC103856357, LOC103857128, LOC103857443, LOC103857879, LOC103857986, LOC103858077, LOC103858220, LOC103858915, LOC103859715, LOC103859801, LOC103859885, LOC103860000, LOC103860201, LOC103860346, LOC103860586, LOC103860668, LOC103861403, LOC103861891, LOC103862747, LOC103862792, LOC103863294, LOC103863436,
LOC103863732, LOC103863793, LOC103864866, LOC103865119, LOC103865633, LOC103865684, LOC103865703, LOC103865843, LOC103865964, LOC103866383, LOC103866385, LOC103866454, LOC103866565, LOC103866990, LOC103867038, LOC103867039, LOC103867050, LOC103867052, LOC103867906, LOC103868108, LOC103868179, LOC103868503, LOC103870223, LOC103870908, LOC103871259,
LOC103871858, LOC103872302, LOC103872306, LOC103872575, LOC103873593, LOC103873783, LOC103874040, LOC103874604, LOC103874830, MIR5712, MIR5714, TRNAQ-CUG, TRNAS-GCU

Regulon: LOC103873296 targets
Product: transcription factor LUX-like
